Glycine biosynthesis in Histidinibacterium lentulum

Class: Amino-acid biosynthesis. Proteins placed by automatic annotation (unreviewed entries).

Sub-pathway: glycine from L-serine
Step 1 of 1: glycine hydroxymethyltransferase (EC 2.1.2.1). Genes: glyA (EAT49_04620, A0A3N2R804)
  (6R)-5,10-methylene-5,6,7,8-tetrahydrofolate + glycine + H2O = (6S)-5,6,7,8-tetrahydrofolate + L-serine [RHEA:15481]
